L-lysine degradation via saccharopine pathway in Nonlabens spongiae

Class: Amino-acid degradation. Proteins placed by automatic annotation (unreviewed entries).

Sub-pathway: glutaryl-CoA from L-lysine
Step 6 of 6: dihydrolipoyllysine-residue succinyltransferase (EC 2.3.1.61). Genes: BST97_09440 (A0A1W6MKU4)
  N(6)-[(R)-dihydrolipoyl]-L-lysyl-[protein] + succinyl-CoA = N(6)-[(R)-S(8)-succinyldihydrolipoyl]-L-lysyl-[protein] + CoA [RHEA:15213]
